Polypeptide chain elongation in Paraclostridium bifermentans

Class: Protein biosynthesis. Proteins placed by automatic annotation (unreviewed entries).

Other members. Genes: efp (D4A35_14445, A0A1X2JJ01)
